EIF5A hypusination in Brachypodium distachyon

Class: Protein modification. Proteins placed by automatic annotation (unreviewed entries).

Member: deoxyhypusine monooxygenase (EC 1.14.99.29). Genes: LOC100823998 (I1IE16)
  [eIF5A protein]-deoxyhypusine + AH2 + O2 = [eIF5A protein]-hypusine + A + H2O [RHEA:14101]
